(R,R)-butane-2,3-diol biosynthesis in Proteus myxofaciens ATCC 19692

Class: Polyol metabolism. Proteins placed by automatic annotation (unreviewed entries).

Sub-pathway: (R,R)-butane-2,3-diol from pyruvate
Step 2 of 3: acetolactate decarboxylase (EC 4.1.1.5). Genes: M983_0234 (A0A198GP93)
  (2S)-2-acetolactate + H(+) = (R)-acetoin + CO2 [RHEA:21580]
